Putrescine degradation in Melopsittacus undulatus

Class: Amine and polyamine degradation. Proteins placed by automatic annotation (unreviewed entries).

Sub-pathway: N-acetylputrescine from putrescine
Step 1 of 1: diamine N-acetyltransferase (EC 2.3.1.57). Genes: LOC101873083 (A0A8C6N8L1)
  an alkane-alpha,omega-diamine + acetyl-CoA = an N-acetylalkane-alpha,omega-diamine + CoA + H(+) [RHEA:11116]
  spermidine + acetyl-CoA = N(1)-acetylspermidine + CoA + H(+) [RHEA:28150]
  spermine + acetyl-CoA = N(1)-acetylspermine + CoA + H(+) [RHEA:33099]
